# ADP-L-glycero-beta-D-manno-heptose Biosynthesis (SMP0508563)

Organism: Escherichia coli O113:H21
Category: Metabolite Pathway / Metabolic

## Summary
ADP-L-glycero-β-D-manno-heptose is a precursor for the inner core lipopolysaccharide (LPS), which is the outer membrane of Gram-negative bacteria. LPS is consisted of lipid A, a core oligosaccharide, and an O-specific polysaccharide (O antigen). This biosynthesis pathway starts with catalyzation of D-sedoheptulose 7-phosphate that produced from pentose phosphate pathway to form D-glycero-D-manno-heptose 7-phosphate by lysophospholipid acyltransferase. D-glycero-D-manno-heptose 7-phosphate later undergoes catalyze to form D-glycero-β-D-manno-heptose 1,7-bisphosphate by fused heptose 7-phosphate kinase (also known as heptose 1-phosphate adenyltransferase) that powered by ATP. D-glycero-β-D-manno-heptose 1,7-bisphosphate will go through hydrolysis by D,D-heptose 1,7-bisphosphate phosphatase to form D-glycero-β-D-manno-heptose 1-phosphate and a phosphate. D-glycero-β-D-manno-heptose 1-phosphate will form ADP-D-Glycero-D-manno-heptose and diphosphate, and eventually ADP-D-Glycero-D-manno-heptose will be biotransformed to ADP-L-glycero-β-D-manno-heptose as the end product of this pathway by ADP-L-glycero-D-mannoheptose-6-epimerase.

## Reactions among these elements
1. D-glycero-D-manno-heptose 7-phosphate + Adenosine triphosphate => D-glycero-β-D-manno-heptose 1,7-bisphosphate + Adenosine diphosphate + Hydrogen Ion; catalysed by fused heptose 7-phosphate kinase/heptose 1-phosphate adenyltransferase
2. D-glycero-β-D-manno-heptose 1,7-bisphosphate + Water => D-glycero-β-D-manno-heptose 1-phosphate + Phosphate; catalysed by D,D-heptose 1,7-bisphosphate phosphatase
3. D-glycero-β-D-manno-heptose 1-phosphate + Adenosine triphosphate + Hydrogen Ion => ADP-D-Glycero-D-manno-heptose + diphosphate; catalysed by fused heptose 7-phosphate kinase/heptose 1-phosphate adenyltransferase
4. ADP-D-Glycero-D-manno-heptose => ADP-L-glycero-β-D-manno-heptose; catalysed by ADP-L-glycero-D-mannoheptose-6-epimerase

## Proteins
Lysophospholipid acyltransferase LPCAT4; fused heptose 7-phosphate kinase/heptose 1-phosphate adenyltransferase; D,D-heptose 1,7-bisphosphate phosphatase; ADP-L-glycero-D-mannoheptose-6-epimerase

## Genes in the diagram
rfaE, gmhB, rfaD

## Compounds and other labels in the diagram
Adenosine diphosphate; Adenosine triphosphate; ADP-D-Glycero-D-manno-heptose; ADP-L-glycero-β-D-manno-heptose; D-glycero-D-manno-heptose 7-phosphate; D-glycero-β-D-manno-heptose 1,7-bisphosphate; D-glycero-β-D-manno-heptose 1-phosphate; D-Sedoheptulose 7-phosphate; diphosphate; Hydrogen Ion; Lipopolysaccharide; Phosphate; Water

## References
PMID 16243729, PMID 14702039, PMID 15489334, PMID 10629197, PMID 9278503, PMID 16738553, PMID 11751812, PMID 2198271, PMID 1861974, PMID 8041620